Cell wall organisation > cellulose > cellulose synthase complex (CSC) > microtubule-dependent CSC insertion > regulatory protein (CMU)
Arabidopsis thaliana, MapMan bin assignment (PLAZA 5.0)

Identifier: 21.1.1.4.3
Parent bin: Cell wall organisation > cellulose > cellulose synthase complex (CSC) > microtubule-dependent CSC insertion

Genes assigned to this bin (3):
- KLCR1 (Tetratricopeptide repeat (TPR)-like superfamily protein)
- KLCR2 (Tetratricopeptide repeat (TPR)-like superfamily protein)
- KLCR3 (Tetratricopeptide repeat (TPR)-like superfamily protein)
